MapMan bin: Lipid metabolism > lipid degradation > fatty acid degradation > auxiliary degradation activities > dienoyl-CoA reductase
Species: Carica papaya
Database: MapMan bin assignment (PLAZA 5.0)
Identifier: 5.7.3.5.3
Parent bin: Lipid metabolism > lipid degradation > fatty acid degradation > auxiliary degradation activities

Genes assigned to this bin (1):
- Cpa.g.sc30.144
